Organism: Flavobacterium tibetense. Proteins placed by automatic annotation (unreviewed entries).

Sub-pathway: IMP from hypoxanthine
Step 1 of 1: hypoxanthine phosphoribosyltransferase (EC 2.4.2.8). Genes: hpt (DPN68_09670, A0A365P0C6)
  GMP + diphosphate = guanine + 5-phospho-alpha-D-ribose 1-diphosphate [RHEA:25424]
  IMP + diphosphate = hypoxanthine + 5-phospho-alpha-D-ribose 1-diphosphate [RHEA:17973]

Pathway: IMP biosynthesis via salvage pathway (purine metabolism) in Flavobacterium tibetense.
